Organism: Dissulfurispira thermophila. Proteins placed by automatic annotation (unreviewed entries).

Sub-pathway: spermidine from putrescine
Step 1 of 1: spermidine synthase (EC 2.5.1.16). Genes: speE_2 (JZK55_21090, A0A7G1H611)
  S-adenosyl 3-(methylsulfanyl)propylamine + putrescine = S-methyl-5'-thioadenosine + spermidine + H(+) [RHEA:12721]
Step 1 of 1: spermidine synthase (EC 2.5.1.16); thermospermine synthase (EC 2.5.1.79). Genes: speE_1 (JZK55_00850, A0A7G1GZ31)
  S-adenosyl 3-(methylsulfanyl)propylamine + putrescine = S-methyl-5'-thioadenosine + spermidine + H(+) [RHEA:12721]
  S-adenosyl 3-(methylsulfanyl)propylamine + spermidine = thermospermine + S-methyl-5'-thioadenosine + H(+) [RHEA:30515]

Pathway: spermidine biosynthesis (amine and polyamine biosynthesis) in Dissulfurispira thermophila.
